ADP-L-glycero-beta-D-manno-heptose biosynthesis in Acetobacter pasteurianus

Class: Nucleotide-sugar biosynthesis. Proteins placed by automatic annotation (unreviewed entries).

Sub-pathway: ADP-L-glycero-beta-D-manno-heptose from D-glycero-beta-D-manno-heptose 7-phosphate
Step 3 of 4: D-glycero-beta-D-manno-heptose 1-phosphate adenylyltransferase (EC 2.7.7.70); D-glycero-beta-D-manno-heptose-7-phosphate kinase (EC 2.7.1.167). Genes: hldE (APE01nite_08100, A0A4Y3TTE0)
  D-glycero-beta-D-manno-heptose 1-phosphate + ATP + H(+) = ADP-D-glycero-beta-D-manno-heptose + diphosphate [RHEA:27465]
  D-glycero-beta-D-manno-heptose 7-phosphate + ATP = D-glycero-beta-D-manno-heptose 1,7-bisphosphate + ADP + H(+) [RHEA:27473]
Step 4 of 4: ADP-glyceromanno-heptose 6-epimerase (EC 5.1.3.20). Genes: hldD (APE01nite_12010, A0A4Y3TUI9)
  ADP-D-glycero-beta-D-manno-heptose = ADP-L-glycero-beta-D-manno-heptose [RHEA:17577]
